flavonol biosynthesis

Organism: Salvia miltiorrhiza Bunge
Source: RedsageCyc enzyme list, placed on PMN pathways by enzyme name (computationally predicted pathway/genome database)

Reaction steps:
1. (+)-dihydrokaempferol + NADPH + dioxygen => (+)-taxifolin + NADP+ + H2O (EC 1.14.13.21; RXN-525)
   enzyme: flavonoid 3'-monooxygenase, encoded by SMIL_00018195, SMIL_00027803, SMIL_00012665, SMIL_00012669, SMIL_00012670, SMIL_00024145, SMIL_00021400, SMIL_00021401, SMIL_00021403, SMIL_00006027, SMIL_00027173, SMIL_00028530, SMIL_00022323, SMIL_00016760, SMIL_00005249, SMIL_00022498, SMIL_00009458
2. (+)-taxifolin + dioxygen + NADPH + H+ => (+)-dihydromyricetin + NADP+ + H2O (EC 1.14.13; RXN-13718)
   no enzyme is linked to this step in the database
3. (+)-dihydrokaempferol + 2 dioxygen + 2 NADPH + H+ => (+)-dihydromyricetin + 2 NADP+ + 2 H2O (EC 1.14.13.88; RXN-7782)
   no enzyme is linked to this step in the database
4. (+)-dihydromyricetin + 2-oxoglutarate + dioxygen => myricetin + succinate + CO2 + H2O (EC 1.14.20.6; RXN-8450)
   no enzyme is linked to this step in the database
   follows step 2
5. (+)-dihydrokaempferol + 2-oxoglutarate + dioxygen => kaempferol + succinate + CO2 + H2O + H+ (EC 1.14.11.23; RXN1F-93)
   enzyme: Flavonol synthase, encoded by SMIL_00004980, SMIL_00008860, SMIL_00021187, SMIL_00021188, SMIL_00008540, SMIL_00008541, SMIL_00006040, SMIL_00014774, SMIL_00013746, SMIL_00026311, SMIL_00003616
6. kaempferol + NADPH + H+ + dioxygen => quercetin + NADP+ + H2O (EC 1.14.13.21; RXN-12510)
   no enzyme is linked to this step in the database
7. (+)-taxifolin + 2-oxoglutarate + dioxygen => quercetin + succinate + CO2 + H2O (EC 1.14.20.6; RXN-527)
   enzyme: Flavonol synthase, encoded by SMIL_00004980, SMIL_00008860, SMIL_00021187, SMIL_00021188, SMIL_00008540, SMIL_00008541, SMIL_00006040, SMIL_00014774, SMIL_00013746, SMIL_00026311, SMIL_00003616
   follows step 1

Genes (28): SMIL_00018195, SMIL_00027803, SMIL_00012665, SMIL_00012669, SMIL_00012670, SMIL_00024145, SMIL_00021400, SMIL_00021401, SMIL_00021403, SMIL_00006027, SMIL_00027173, SMIL_00028530, SMIL_00022323, SMIL_00016760, SMIL_00005249, SMIL_00022498, SMIL_00009458, SMIL_00004980, SMIL_00008860, SMIL_00021187, SMIL_00021188, SMIL_00008540, SMIL_00008541, SMIL_00006040, SMIL_00014774, SMIL_00013746, SMIL_00026311, SMIL_00003616

Identifier: PWY-3101
Pathway class: Flavonol Biosynthesis
Linked pathways: (+)-dihydrokaempferol -> syringetin biosynthesis -> flavonoid biosynthesis
Evidence in the reference record: experimental
References: PMID 20357139

Summary (from the reference record of this pathway):
3 major flavonoids have been described from leaves of greenhouse grown Arabidopsis (ecotype Ws): (1) kaempferol-3-O-gentiobioside-7-rhamnoside, (2) kampferol 3-O-β-D-glucopyranoside-7-O-α-L-rhamnopyranoside and (3) kaempferol 3-O-α-L-rhamnopyranoside-7-O-α-L-rhmnopyranoside. The exact sequence of reactions is not known; here, one of the possibilities is given [PMID 10514319]. In seeds, quercetin is the primary flavonol and kaempferol is the main flavonol in whole flowers, discussed in [PMID 9112784].
